Target: NP+001100967
Organism: Rattus norvegicus (translated from human by orthology)
Identifier: NP_001100967

Regulation collected from pathway and interaction resources:
1. Phosphorylation at Ser665 by Mapk1 [PhosphoSite]; Cdk1 [HPRD, PhosphoSite, phosphoELM]; Cdk2 [HPRD, PhosphoSite, phosphoELM]; Cdk9 [PhosphoSite]